Protein export - Oppia nitens
KEGG pathway ont03060
Organism: Oppia nitens (Eukaryotes > Animals > other Arthropods > Chelicerates)
Derived from the reference map by orthology, which does not show that the pathway is active here.
Only part of this genome's gene assignments is listed here.
Class: Genetic Information Processing > Folding, sorting and degradation

The protein export is the active transport of proteins from the cytoplasm to the exterior of the cell, or to the periplasmic compartment in Gram-negative bacteria. The sec dependent pathway is the general protein export system that transports newly synthesized proteins into or across the cell membrane. The translocation channel is formed from a conserved trimeric membrane protein complex, called the Sec61/SecY complex. The twin-arginine translocation (Tat) pathway is another protein transport system that transports folded proteins in bacteria, archaea, and chloroplasts. Many Tat systems comprise three functionally different membrane proteins, TatA, TatB, and TatC, but TatA and TatE seem to have overlapping functions, with TatA having by far the more important role.

## Genes
128963761: arsenite/tail-anchored protein-transporting ATPase [K01551; EC 7.3.2.7, 7.3.-.-]
Sec61beta (128965374): protein transport protein SEC61 subunit beta [K09481]
Sec61alpha (128961404): protein transport protein SEC61 subunit alpha [K10956]
